Organism: Nocardioides luti. Proteins placed by automatic annotation (unreviewed entries).

Member: phosphogluconate dehydratase (EC 4.2.1.12). Genes: edd (H5V45_08260, A0A7X0VA85)
  6-phospho-D-gluconate = 2-dehydro-3-deoxy-6-phospho-D-gluconate + H2O [RHEA:17277]

Pathway: Entner-Doudoroff pathway (carbohydrate metabolism) in Nocardioides luti.
